Organism: Mus musculus
Source: Rat Genome Database disease ontology annotations
Evidence codes: ISO sequence orthology

Genes annotated directly (1):
- Glb1 (galactosidase, beta 1): ISO from OMIM; ISO from ClinVar PMID:10737981

Disease: GM1 gangliosidosis type 3
A GM1 gangliosidosis that is characterized by neurodegeneration and mild skeletal changes and with age at onset ranges from 3 to 30 years.
Identifier: DOID:0080489
Synonyms: adult GM1 gangliosidosis; adult-onset GM1 gangliosidosis; Gangliosidosis, Generalized GM1, Adult Type; Gangliosidosis, Generalized GM1, Chronic Type; Gangliosidosis, Generalized GM1, Type 3; Gangliosidosis, Generalized GM1, Type III
Parent terms: is a GM1 gangliosidosis
